Organism: Setaria italica. Proteins placed by automatic annotation (unreviewed entries).

Other members. Genes: LOC101768863 (K3Y6Y2), LOC101753473 (K3Z5Q7), LOC101753072 (K3Z5R8), LOC101770424 (K4A8M6), LOC101771622 (K4A901)

Pathway: spermine degradation (amine and polyamine degradation) in Setaria italica.
